Glutamine biosynthesis in Rufibacter tibetensis 1351

Genome GCF_001310085.1 (Bacteroidota); 5 of 6 orthologous groups present.

- GdhA, Glutamate dehydrogenase (COG0334; EC 1.4.1.2;EC 1.4.1.4): DC20_RS07495 (WP_062545861.1, 424 aa), DC20_RS07565 (WP_062543268.1, 408 aa), DC20_RS07655 (WP_062543284.1, 366 aa), DC20_RS08405 (WP_062543421.1, 474 aa)
- GltB1, Glutamate synthase domain 1 (COG0067; EC 1.4.1.13): DC20_RS14895 (WP_062544564.1, 1501 aa)
- GltB2, Glutamate synthase domain 2 (COG0069; EC 1.4.1.13): DC20_RS14895 (WP_062544564.1, 1501 aa)
- GltB3, Glutamate synthase domain 3 (COG0070; EC 1.4.1.13): DC20_RS14895 (WP_062544564.1, 1501 aa)
- GltD, NADPH-dependent glutamate synthase small chain (COG0493; EC 1.4.1.13): DC20_RS14890 (WP_062544563.1, 484 aa)
Not found in this genome: GlnA (COG0174)
